Peptidoglycan recycling in Thioalkalivibrio versutus

Class: Cell wall biogenesis. Proteins placed by automatic annotation (unreviewed entries).

Member: anhydro-N-acetylmuramic acid kinase (EC 2.7.1.170). Genes: anmK (TVD_11915, A0A0G3G438)
  1,6-anhydro-N-acetyl-beta-muramate + ATP + H2O = N-acetyl-D-muramate 6-phosphate + ADP + H(+) [RHEA:24952]
Member: UDP-N-acetylmuramate L-alanyl-gamma-D-glutamyl-meso-2,6-diaminoheptanedioate ligase (EC 6.3.2.45). Genes: mpl (TVD_12010, A0A0G3G458)
  UDP-N-acetyl-alpha-D-muramate + L-alanyl-gamma-D-glutamyl-meso-2,6-diaminopimelate + ATP = UDP-N-acetyl-alpha-D-muramoyl-L-alanyl-gamma-D-glutamyl-meso-2,6-diaminopimelate + ADP + phosphate + H(+) [RHEA:29563]
Other members. Genes: nagZ (TVD_06655, A0A0G3G3R9)
